A KEGG organism pathway
Organism: Varunaivibrio sulfuroxidans (Prokaryotes > Bacteria > Alphaproteobacteria > Varunaivibrio)
Projected from a reference pathway through KEGG orthologs, so not all of it need apply to this organism.

Reaction sequence 1 (genes listed for only part of it):
1) GTP => 2,5-Diamino-6-(5-phospho-D-ribosylamino)pyrimidin-4(3H)-one. GTP + 4 H2O <=> Formate + 2,5-Diamino-6-(5-phospho-D-ribosylamino)pyrimidin-4(3H)-one + 2 Orthophosphate (R00425, EC 3.5.4.25). Catalysed by GTP cyclohydrolase II: ribA (P3M64_09410); 3,4-dihydroxy 2-butanone 4-phosphate synthase / GTP cyclohydrolase II: ribB (P3M64_02690).
2) 2,5-Diamino-6-(5-phospho-D-ribosylamino)pyrimidin-4(3H)-one => 5-Amino-6-(5'-phosphoribosylamino)uracil. 2,5-Diamino-6-(5-phospho-D-ribosylamino)pyrimidin-4(3H)-one + H2O <=> 5-Amino-6-(5'-phosphoribosylamino)uracil + Ammonia (R03459, EC 3.5.4.26). Catalysed by diaminohydroxyphosphoribosylaminopyrimidine deaminase / 5-amino-6-(5-phosphoribosylamino)uracil reductase: ribD (P3M64_02700).
3) 5-Amino-6-(5'-phosphoribosylamino)uracil => 5-Amino-6-(5'-phospho-D-ribitylamino)uracil. 5-Amino-6-(5'-phospho-D-ribitylamino)uracil + NADP+ <=> 5-Amino-6-(5'-phosphoribosylamino)uracil + NADPH + H+ (R03458, EC 1.1.1.193). Catalysed by diaminohydroxyphosphoribosylaminopyrimidine deaminase / 5-amino-6-(5-phosphoribosylamino)uracil reductase: ribD.
4) 5-Amino-6-(5'-phospho-D-ribitylamino)uracil => 5-Amino-6-(1-D-ribitylamino)uracil. Reaction R07280. No gene is listed for this step.
5) New starting compound: D-Ribulose 5-phosphate => L-3,4-Dihydroxybutan-2-one 4-phosphate. D-Ribulose 5-phosphate <=> L-3,4-Dihydroxybutan-2-one 4-phosphate + Formate (R07281, EC 4.1.99.12). Catalysed by 3,4-dihydroxy 2-butanone 4-phosphate synthase / GTP cyclohydrolase II: ribB.
6) 5-Amino-6-(1-D-ribitylamino)uracil + L-3,4-Dihydroxybutan-2-one 4-phosphate => 6,7-Dimethyl-8-(D-ribityl)lumazine. 5-Amino-6-(1-D-ribitylamino)uracil + L-3,4-Dihydroxybutan-2-one 4-phosphate <=> 6,7-Dimethyl-8-(D-ribityl)lumazine + 2 H2O + Orthophosphate (R04457, EC 2.5.1.78). Catalysed by 6,7-dimethyl-8-ribityllumazine synthase: ribH (P3M64_02685).
7) 6,7-Dimethyl-8-(D-ribityl)lumazine => Riboflavin. 2 6,7-Dimethyl-8-(D-ribityl)lumazine <=> Riboflavin + 5-Amino-6-(1-D-ribitylamino)uracil (R00066, EC 2.5.1.9). Catalysed by riboflavin synthase: P3M64_02695.
8) Riboflavin => FMN. ATP + Riboflavin <=> ADP + FMN (R00549, EC 2.7.1.26). Catalysed by riboflavin kinase / FMN adenylyltransferase: P3M64_10695.
9) FMN => FAD. ATP + FMN <=> Diphosphate + FAD (R00161, EC 2.7.7.2). Catalysed by riboflavin kinase / FMN adenylyltransferase: P3M64_10695.

Further reactions:
- Reduced FMN => Dimethylbenzimidazole. Reduced FMN + Oxygen <=> Dimethylbenzimidazole + D-Erythrose 4-phosphate + H2O (R09083, EC 1.13.11.79). Catalysed by 5,6-dimethylbenzimidazole synthase: bluB (P3M64_12070).
- Dimethylallyl phosphate + Reduced FMN => Prenylated FMNH2. Dimethylallyl phosphate + Reduced FMN <=> Prenylated FMNH2 + Orthophosphate (R11225, EC 2.5.1.129). Catalysed by flavin prenyltransferase: P3M64_03755.
- Dimethylallyl diphosphate => Dimethylallyl phosphate. Dimethylallyl diphosphate + H2O <=> Dimethylallyl phosphate + Orthophosphate (R12896, EC 3.6.1.-). Catalysed by ADP-ribose diphosphatase: P3M64_03470.

Name of this pathway: Riboflavin metabolism - Varunaivibrio sulfuroxidans
KEGG pathway vsu00740
Class: Metabolism > Metabolism of cofactors and vitamins
